Alpha-ribazole biosynthesis in Acinetobacter stercoris

Class: Nucleoside biosynthesis. Proteins placed by automatic annotation (unreviewed entries).

Sub-pathway: alpha-ribazole from 5,6-dimethylbenzimidazole
Step 1 of 2: nicotinate-nucleotide--dimethylbenzimidazole phosphoribosyltransferase (EC 2.4.2.21). Genes: cobT (KPC_0768, A0A2U3MVY6)
  5,6-dimethylbenzimidazole + nicotinate beta-D-ribonucleotide = alpha-ribazole 5'-phosphate + nicotinate + H(+) [RHEA:11196]
